# RNA biosynthesis > RNA polymerase II-dependent transcription > transcription co-activation > MEDIATOR complex > regulatory kinase module > component MED12

Organism: Brassica oleracea
Source: MapMan bin assignment (PLAZA 5.0)

Genes assigned to this bin (2):
- BolC9t52974H
- BolC3t16192H

Identifier: 15.3.4.4.4.1
Parent bin: RNA biosynthesis > RNA polymerase II-dependent transcription > transcription co-activation > MEDIATOR complex > regulatory kinase module
